Triacylglycerol biosynthesis in Syncephalastrum racemosum

Class: Glycerolipid metabolism. Proteins placed by automatic annotation (unreviewed entries).

Member: diacylglycerol O-acyltransferase (EC 2.3.1.20). Genes: BCR43DRAFT_531276 (A0A1X2HD88), BCR43DRAFT_486633 (A0A1X2HPE3)
  an acyl-CoA + a 1,2-diacyl-sn-glycerol = a triacyl-sn-glycerol + CoA [RHEA:10868]
Member: diacylglycerol O-acyltransferase (EC 2.3.1.20); long-chain-alcohol O-fatty-acyltransferase (EC 2.3.1.75). Genes: BCR43DRAFT_514209 (A0A1X2HFV6)
  an acyl-CoA + a 1,2-diacyl-sn-glycerol = a triacyl-sn-glycerol + CoA [RHEA:10868]
  a long chain fatty alcohol + a fatty acyl-CoA = a long-chain alcohol wax ester + CoA [RHEA:38443]
